Organism: Lactuca sativa
Source: MapMan bin assignment (PLAZA 5.0)

Protein (5):
Lsat_1_v5_gn_3_88441, Lsat_1_v5_gn_3_9881, Lsat_1_v5_gn_2_85580, Lsat_1_v5_gn_7_34121, Lsat_1_v5_gn_5_19360

Protein (1):
Lsat_1_v5_gn_1_53881

Protein (6):
Lsat_1_v5_gn_3_53761, Lsat_1_v5_gn_4_110720, Lsat_1_v5_gn_4_172200, Lsat_1_v5_gn_5_22961, Lsat_1_v5_gn_5_23001, Lsat_1_v5_gn_6_85021

MapMan bin: Cytoskeleton organisation > microtubular network > microtubule dynamics > microtubule (MT) plus-end-tracking
Identifier: 20.1.5.1
Parent bin: Cytoskeleton organisation > microtubular network > microtubule dynamics
Child terms with annotated genes: Cytoskeleton organisation > microtubular network > microtubule dynamics > microtubule (MT) plus-end-tracking > MT plus-end-tracking protein (EB1) (5); Cytoskeleton organisation > microtubular network > microtubule dynamics > microtubule (MT) plus-end-tracking > MT plus-end-tracking protein (GPT) (1); Cytoskeleton organisation > microtubular network > microtubule dynamics > microtubule (MT) plus-end-tracking > MT plus-end-tracking protein (SPR1) (6)
